Organism: Adlercreutzia rubneri. Proteins placed by automatic annotation (unreviewed entries).

Sub-pathway: N(2)-acetyl-L-ornithine from L-glutamate
Step 1 of 4: amino-acid N-acetyltransferase (EC 2.3.1.1); glutamate N-acetyltransferase (EC 2.3.1.35). Genes: argJ (GO707_07265, A0A7K1T6L0)
  L-glutamate + acetyl-CoA = N-acetyl-L-glutamate + CoA + H(+) [RHEA:24292]
  N(2)-acetyl-L-ornithine + L-glutamate = N-acetyl-L-glutamate + L-ornithine [RHEA:15349]
Step 2 of 4: acetylglutamate kinase (EC 2.7.2.8). Genes: argB (GO707_07260, A0A7K1T5X5)
  N-acetyl-L-glutamate + ATP = N-acetyl-L-glutamyl 5-phosphate + ADP [RHEA:14629]
Step 3 of 4: N-acetyl-gamma-glutamyl-phosphate reductase (EC 1.2.1.38). Genes: argC (GO707_07270, A0A7K1T670)
  N-acetyl-L-glutamate 5-semialdehyde + phosphate + NADP(+) = N-acetyl-L-glutamyl 5-phosphate + NADPH + H(+) [RHEA:21588]

Sub-pathway: carbamoyl phosphate from bicarbonate
Step 1 of 1: carbamoyl-phosphate synthase (glutamine-hydrolyzing) (EC 6.3.5.5). Genes: carA (GO707_01140, A0A7K1T2M1)
  hydrogencarbonate + L-glutamine + 2 ATP + H2O = carbamoyl phosphate + L-glutamate + 2 ADP + phosphate + 2 H(+) [RHEA:18633]
  L-glutamine + H2O = L-glutamate + NH4(+) [RHEA:15889]
Step 1 of 1: carbamoyl-phosphate synthase (glutamine-hydrolyzing) (EC 6.3.5.5); carbamoyl-phosphate synthase (ammonia) (EC 6.3.4.16). Genes: carB (GO707_01135, A0A7K1T2H6)
  hydrogencarbonate + L-glutamine + 2 ATP + H2O = carbamoyl phosphate + L-glutamate + 2 ADP + phosphate + 2 H(+) [RHEA:18633]
  hydrogencarbonate + NH4(+) + 2 ATP = carbamoyl phosphate + 2 ADP + phosphate + 2 H(+) [RHEA:18029]

Sub-pathway: L-arginine from L-ornithine and carbamoyl phosphate
Step 2 of 3: argininosuccinate synthase (EC 6.3.4.5). Genes: argG (GO707_07250, A0A3E2ET99)
  L-citrulline + L-aspartate + ATP = 2-(N(omega)-L-arginino)succinate + AMP + diphosphate + H(+) [RHEA:10932]
Step 3 of 3: argininosuccinate lyase (EC 4.3.2.1). Genes: argH (GO707_07245, A0A7K1T5V0)
  2-(N(omega)-L-arginino)succinate = fumarate + L-arginine [RHEA:24020]

Pathway: L-arginine biosynthesis (amino-acid biosynthesis) in Adlercreutzia rubneri.
